Thiamine diphosphate biosynthesis in Botrytis tulipae

Class: Cofactor biosynthesis. Proteins placed by automatic annotation (unreviewed entries).

Sub-pathway: thiamine diphosphate from thiamine
Step 1 of 1: thiamine diphosphokinase (EC 2.7.6.2). Genes: BTUL_0134g00110 (A0A4Z1EFZ7)
  thiamine + ATP = thiamine diphosphate + AMP + H(+) [RHEA:11576]

Sub-pathway: thiamine phosphate from 4-amino-2-methyl-5-diphosphomethylpyrimidine and 4-methyl-5-(2-phosphoethyl)-thiazole
Step 1 of 1: thiamine phosphate synthase (EC 2.5.1.3); hydroxyethylthiazole kinase (EC 2.7.1.50). Genes: BTUL_0214g00252 (A0A4Z1ECA4)
  2-[(2R,5Z)-2-carboxy-4-methylthiazol-5(2H)-ylidene]ethyl phosphate + 4-amino-2-methyl-5-(diphosphooxymethyl)pyrimidine + 2 H(+) = thiamine phosphate + CO2 + diphosphate [RHEA:47844]
  4-methyl-5-(2-phosphooxyethyl)-thiazole + 4-amino-2-methyl-5-(diphosphooxymethyl)pyrimidine + H(+) = thiamine phosphate + diphosphate [RHEA:22328]
  2-(2-carboxy-4-methylthiazol-5-yl)ethyl phosphate + 4-amino-2-methyl-5-(diphosphooxymethyl)pyrimidine + 2 H(+) = thiamine phosphate + CO2 + diphosphate [RHEA:47848]
  5-(2-hydroxyethyl)-4-methylthiazole + ATP = 4-methyl-5-(2-phosphooxyethyl)-thiazole + ADP + H(+) [RHEA:24212]

Not placed at a step:
Member. Genes: BTUL_0093g00240 (A0A4Z1EIH7), BTUL_0125g00150 (A0A4Z1EP57)
  N(6)-(pyridoxal phosphate)-L-lysyl-[4-amino-5-hydroxymethyl-2-methylpyrimidine phosphate synthase] + L-histidyl-[4-amino-5-hydroxymethyl-2-methylpyrimidine phosphate synthase] + 2 Fe(3+) + 4 H2O = L-lysyl-[4-amino-5-hydroxymethyl-2-methylpyrimidine phosphate synthase] + (2S)-2-amino-5-hydroxy-4-oxopentanoyl-[4-amino-5-hydroxymethyl-2-methylpyrimidine phosphate synthase] + 4-amino-2-methyl-5-(phosphooxymethyl)pyrimidine + 3-oxopropanoate + 2 Fe(2+) + 2 H(+) [RHEA:65756]
